Cell Envelope Biosynthesis in Nocardiopsis alkaliphila YIM 80379
Subsystem of EMBL GEMs Nocardiopsis alkaliphila YIM 80379, a genome-scale metabolic model of Nocardiopsis alkaliphila YIM 80379. It holds 122 reactions and 41 genes.
The model file names no subsystems; reactions are grouped by the subsystem or pathway that their identifiers have in BiGG, VMH, KEGG or MetaCyc, so a group may be only a fragment of its pathway.

1. 3-oxoacyl-[acyl-carrier-protein] reductase (n-C4:0) (3OAR40), EC 1.1.1.100
   Acetoacetyl-ACP + H+ + Nicotinamide adenine dinucleotide phosphate - reduced ⇌ (3R)-3-Hydroxyacyl-[acyl-carrier protein] + Nicotinamide adenine dinucleotide phosphate  (cytosol)
   Genes: WP_017606264.1 or WP_017606487.1 or WP_017607009.1

2. 3-hydroxyacyl-[acyl-carrier-protein] dehydratase (n-C4:0) (3HAD40), EC 4.2.1.58
   (3R)-3-Hydroxyacyl-[acyl-carrier protein] → But-2-enoyl-[acyl-carrier protein] + H2O  (cytosol)

3. Enoyl-[acyl-carrier-protein] reductase (NADH) (n-C4:0) (EAR40x), EC 2.3.1.-
   But-2-enoyl-[acyl-carrier protein] + H+ + Nicotinamide adenine dinucleotide - reduced → Butyryl-ACP (n-C4:0ACP) + Nicotinamide adenine dinucleotide  (cytosol)
   Genes: WP_017606212.1

4. 3-oxoacyl-[acyl-carrier-protein] synthase (n-C6:0) (3OAS60), EC 2.3.1.86
   Butyryl-ACP (n-C4:0ACP) + H+ + Malonyl-[acyl-carrier protein] → 3-Oxohexanoyl-[acyl-carrier protein] + Acyl carrier protein + CO2  (cytosol)
   Genes: WP_017605224.1 or WP_017606260.1

5. 3-oxoacyl-[acyl-carrier-protein] reductase (n-C6:0) (3OAR60), EC 2.3.1.86
   3-Oxohexanoyl-[acyl-carrier protein] + H+ + Nicotinamide adenine dinucleotide phosphate - reduced ⇌ (R)-3-Hydroxyhexanoyl-[acyl-carrier protein] + Nicotinamide adenine dinucleotide phosphate  (cytosol)
   Genes: WP_017606264.1 or WP_017606487.1 or WP_017607009.1

6. 3-hydroxyacyl-[acyl-carrier-protein] dehydratase (n-C6:0) (3HAD60), EC 4.2.1.59
   (R)-3-Hydroxyhexanoyl-[acyl-carrier protein] → H2O + Trans-Hex-2-enoyl-[acyl-carrier protein]  (cytosol)

7. Enoyl-[acyl-carrier-protein] reductase (NADH) (n-C6:0) (EAR60x), EC 2.3.1.-
   H+ + Nicotinamide adenine dinucleotide - reduced + Trans-Hex-2-enoyl-[acyl-carrier protein] → Hexanoyl-ACP (n-C6:0ACP) + Nicotinamide adenine dinucleotide  (cytosol)
   Genes: WP_017606212.1

8. 3-oxoacyl-[acyl-carrier-protein] synthase (n-C8:0) (3OAS80), EC 2.3.1.86
   H+ + Hexanoyl-ACP (n-C6:0ACP) + Malonyl-[acyl-carrier protein] → 3-Oxooctanoyl-[acyl-carrier protein] + Acyl carrier protein + CO2  (cytosol)
   Genes: WP_017605224.1 or WP_017606260.1

9. 3-oxoacyl-[acyl-carrier-protein] reductase (n-C8:0) (3OAR80), EC 2.3.1.86
   3-Oxooctanoyl-[acyl-carrier protein] + H+ + Nicotinamide adenine dinucleotide phosphate - reduced ⇌ (R)-3-Hydroxyoctanoyl-[acyl-carrier protein] + Nicotinamide adenine dinucleotide phosphate  (cytosol)
   Genes: WP_017606264.1 or WP_017606487.1 or WP_017607009.1

10. 3-hydroxyacyl-[acyl-carrier-protein] dehydratase (n-C8:0) (3HAD80), EC 4.2.1.59
   (R)-3-Hydroxyoctanoyl-[acyl-carrier protein] → H2O + Trans-Oct-2-enoyl-[acyl-carrier protein]  (cytosol)

11. Enoyl-[acyl-carrier-protein] reductase (NADH) (n-C8:0) (EAR80x), EC 2.3.1.-
   H+ + Nicotinamide adenine dinucleotide - reduced + Trans-Oct-2-enoyl-[acyl-carrier protein] → Nicotinamide adenine dinucleotide + Octanoyl-ACP (n-C8:0ACP)  (cytosol)
   Genes: WP_017606212.1

12. 3-oxoacyl-[acyl-carrier-protein] synthase (n-C10:0) (3OAS100), EC 2.3.1.86
   H+ + Malonyl-[acyl-carrier protein] + Octanoyl-ACP (n-C8:0ACP) → 3-Oxodecanoyl-[acyl-carrier protein] + Acyl carrier protein + CO2  (cytosol)
   Genes: WP_017605224.1 or WP_017606260.1

13. 3-oxoacyl-[acyl-carrier-protein] reductase (n-C10:0) (3OAR100), EC 2.3.1.86
   3-Oxodecanoyl-[acyl-carrier protein] + H+ + Nicotinamide adenine dinucleotide phosphate - reduced ⇌ (R)-3-Hydroxydecanoyl-[acyl-carrier protein] + Nicotinamide adenine dinucleotide phosphate  (cytosol)
   Genes: WP_017606264.1 or WP_017606487.1 or WP_017607009.1

14. 3-hydroxyacyl-[acyl-carrier-protein] dehydratase (n-C10:0) (3HAD100), EC 4.2.1.59
   (R)-3-Hydroxydecanoyl-[acyl-carrier protein] → H2O + Trans-Dec-2-enoyl-[acyl-carrier protein]  (cytosol)

15. Enoyl-[acyl-carrier-protein] reductase (NADH) (n-C10:0) (EAR100x), EC 2.3.1.-
   H+ + Nicotinamide adenine dinucleotide - reduced + Trans-Dec-2-enoyl-[acyl-carrier protein] → Decanoyl-ACP (n-C10:0ACP) + Nicotinamide adenine dinucleotide  (cytosol)
   Genes: WP_017606212.1

16. 3-oxoacyl-[acyl-carrier-protein] synthase (n-C12:0) (3OAS120), EC 2.3.1.86
   Decanoyl-ACP (n-C10:0ACP) + H+ + Malonyl-[acyl-carrier protein] → 3-Oxododecanoyl-[acyl-carrier protein] + Acyl carrier protein + CO2  (cytosol)
   Genes: WP_017605224.1 or WP_017606260.1

17. 3-oxoacyl-[acyl-carrier-protein] reductase (n-C12:0) (3OAR120), EC 2.3.1.86
   3-Oxododecanoyl-[acyl-carrier protein] + H+ + Nicotinamide adenine dinucleotide phosphate - reduced ⇌ (R)-3-Hydroxydodecanoyl-[acyl-carrier protein] + Nicotinamide adenine dinucleotide phosphate  (cytosol)
   Genes: WP_017606264.1 or WP_017606487.1 or WP_017607009.1

18. 3-hydroxyacyl-[acyl-carrier-protein] dehydratase (n-C12:0) (3HAD120), EC 4.2.1.59
   (R)-3-Hydroxydodecanoyl-[acyl-carrier protein] → H2O + Trans-Dodec-2-enoyl-[acyl-carrier protein]  (cytosol)

19. Enoyl-[acyl-carrier-protein] reductase (NADH) (n-C12:0) (EAR120x), EC 2.3.1.-
   H+ + Nicotinamide adenine dinucleotide - reduced + Trans-Dodec-2-enoyl-[acyl-carrier protein] → Dodecanoyl-ACP (n-C12:0ACP) + Nicotinamide adenine dinucleotide  (cytosol)
   Genes: WP_017606212.1

20. 3-oxoacyl-[acyl-carrier-protein] synthase (n-C14:0) (3OAS140), EC 2.3.1.86
   Dodecanoyl-ACP (n-C12:0ACP) + H+ + Malonyl-[acyl-carrier protein] → 3-Oxotetradecanoyl-[acyl-carrier protein] + Acyl carrier protein + CO2  (cytosol)
   Genes: WP_017605224.1 or WP_017606260.1

21. 3-oxoacyl-[acyl-carrier-protein] reductase (n-C14:0) (3OAR140), EC 2.3.1.86
   3-Oxotetradecanoyl-[acyl-carrier protein] + H+ + Nicotinamide adenine dinucleotide phosphate - reduced ⇌ (R)-3-Hydroxytetradecanoyl-[acyl-carrier protein] + Nicotinamide adenine dinucleotide phosphate  (cytosol)
   Genes: WP_017606264.1 or WP_017606487.1 or WP_017607009.1

22. 3-hydroxyacyl-[acyl-carrier-protein] dehydratase (n-C14:0) (3HAD140), EC 4.2.1.59
   (R)-3-Hydroxytetradecanoyl-[acyl-carrier protein] → H2O + Trans-Tetradec-2-enoyl-[acyl-carrier protein]  (cytosol)

23. Enoyl-[acyl-carrier-protein] reductase (NADH) (n-C14:0) (EAR140x), EC 2.3.1.-
   H+ + Nicotinamide adenine dinucleotide - reduced + Trans-Tetradec-2-enoyl-[acyl-carrier protein] → Myristoyl-ACP (n-C14:0ACP) + Nicotinamide adenine dinucleotide  (cytosol)
   Genes: WP_017606212.1

24. 3-oxoacyl-[acyl-carrier-protein] synthase (n-C16:0) (3OAS160), EC 2.3.1.86
   H+ + Malonyl-[acyl-carrier protein] + Myristoyl-ACP (n-C14:0ACP) → 3-Oxohexadecanoyl-[acyl-carrier protein] + Acyl carrier protein + CO2  (cytosol)
   Genes: WP_017605224.1 or WP_017606260.1

25. 3-oxoacyl-[acyl-carrier-protein] reductase (n-C16:0) (3OAR160), EC 2.3.1.86
   3-Oxohexadecanoyl-[acyl-carrier protein] + H+ + Nicotinamide adenine dinucleotide phosphate - reduced ⇌ R-3-hydroxypalmitoyl-[acyl-carrier protein] + Nicotinamide adenine dinucleotide phosphate  (cytosol)
   Genes: WP_017606264.1 or WP_017606487.1 or WP_017607009.1

26. 3-hydroxyacyl-[acyl-carrier-protein] dehydratase (n-C16:0) (3HAD160), EC 4.2.1.59
   R-3-hydroxypalmitoyl-[acyl-carrier protein] → H2O + Trans-Hexadec-2-enoyl-[acyl-carrier protein]  (cytosol)

27. Enoyl-[acyl-carrier-protein] reductase (NADH) (n-C16:0) (EAR160x), EC 1.3.1.9
   H+ + Nicotinamide adenine dinucleotide - reduced + Trans-Hexadec-2-enoyl-[acyl-carrier protein] → Nicotinamide adenine dinucleotide + Palmitoyl-ACP (n-C16:0ACP)  (cytosol)
   Genes: WP_017606212.1

28. 3-oxoacyl-[acyl-carrier-protein] synthase (n-C18:0) (3OAS180), EC 2.3.1.41
   H+ + Malonyl-[acyl-carrier protein] + Palmitoyl-ACP (n-C16:0ACP) → 3-Oxooctadecanoyl-[acyl-carrier protein] + Acyl carrier protein + CO2  (cytosol)
   Genes: WP_017605224.1 or WP_017606260.1

29. 3-oxoacyl-[acyl-carrier-protein] reductase (n-C18:0) (3OAR180), EC 1.1.1.100
   3-Oxooctadecanoyl-[acyl-carrier protein] + H+ + Nicotinamide adenine dinucleotide phosphate - reduced ⇌ (R)-3-Hydroxyoctadecanoyl-[acyl-carrier protein] + Nicotinamide adenine dinucleotide phosphate  (cytosol)
   Genes: WP_017606264.1 or WP_017606487.1 or WP_017607009.1

30. 3-hydroxyacyl-[acyl-carrier-protein] dehydratase (n-C18:0) (3HAD180), EC 4.2.1.61
   (R)-3-Hydroxyoctadecanoyl-[acyl-carrier protein] → H2O + Trans-octadec-2-enoyl-[acyl-carrier protein]  (cytosol)

31. Enoyl-[acyl-carrier-protein] reductase (NADH) (n-C18:0) (EAR180x), EC 1.3.1.9
   H+ + Nicotinamide adenine dinucleotide - reduced + Trans-octadec-2-enoyl-[acyl-carrier protein] → Nicotinamide adenine dinucleotide + Octadecanoyl-ACP (n-C18:0ACP)  (cytosol)
   Genes: WP_017606212.1

32. Enoyl-[acyl-carrier-protein] reductase (NADPH) (n-C18:0) (EAR180y), EC 1.3.1.10
   H+ + Nicotinamide adenine dinucleotide phosphate - reduced + Trans-octadec-2-enoyl-[acyl-carrier protein] → Nicotinamide adenine dinucleotide phosphate + Octadecanoyl-ACP (n-C18:0ACP)  (cytosol)
   Genes: WP_017606212.1

33. Acyl-[acyl-carrier-protein] synthetase (n-C14:0) (AACPS1), EC 6.2.1.20
   Acyl carrier protein + ATP + Tetradecanoate (n-C14:0) → AMP + Myristoyl-ACP (n-C14:0ACP) + Diphosphate  (cytosol)
   Genes: WP_026117264.1 or WP_033303003.1

34. Acyl-[acyl-carrier-protein] synthetase  (n-C14:1) (AACPS2), EC 6.2.1.20
   Acyl carrier protein + ATP + Tetradecenoate (n-C14:1) → AMP + Diphosphate + Cis-tetradec-7-enoyl-[acyl-carrier protein] (n-C14:1)  (cytosol)
   Genes: WP_026117264.1 or WP_033303003.1

35. 3-oxoacyl-[acyl-carrier-protein] synthase (n-C16:1) (3OAS161), EC 2.3.1.41
   H+ + Malonyl-[acyl-carrier protein] + Cis-tetradec-7-enoyl-[acyl-carrier protein] (n-C14:1) → 3-oxo-cis-palm-9-eoyl-[acyl-carrier protein] + Acyl carrier protein + CO2  (cytosol)
   Genes: WP_017605224.1 or WP_017606260.1

36. 3-oxoacyl-[acyl-carrier-protein] reductase (n-C16:1) (3OAR161), EC 1.1.1.100
   3-oxo-cis-palm-9-eoyl-[acyl-carrier protein] + H+ + Nicotinamide adenine dinucleotide phosphate - reduced → (R)-3-hydroxy-cis-palm-9-eoyl-[acyl-carrier protein] + Nicotinamide adenine dinucleotide phosphate  (cytosol)
   Genes: WP_017606264.1 or WP_017606487.1 or WP_017607009.1

37. 3-hydroxyacyl-[acyl-carrier-protein] dehydratase (n-C16:1) (3HAD161), EC 4.2.1.61
   (R)-3-hydroxy-cis-palm-9-eoyl-[acyl-carrier protein] → H2O + Trans-3-cis-9-palmitoleoyl-[acyl-carrier protein]  (cytosol)

38. Enoyl-[acyl-carrier-protein] reductase (NADH) (n-C16:1) (EAR161x), EC 1.3.1.9
   H+ + Nicotinamide adenine dinucleotide - reduced + Trans-3-cis-9-palmitoleoyl-[acyl-carrier protein] → Cis-hexadec-9-enoyl-[acyl-carrier protein] (n-C16:1) + Nicotinamide adenine dinucleotide  (cytosol)
   Genes: WP_017606212.1

39. 3-oxoacyl-[acyl-carrier-protein] synthase (n-C18:1) (3OAS181), EC 2.3.1.179
   H+ + Cis-hexadec-9-enoyl-[acyl-carrier protein] (n-C16:1) + Malonyl-[acyl-carrier protein] → 3-oxo-cis-vacc-11-enoyl-[acyl-carrier protein] + Acyl carrier protein + CO2  (cytosol)
   Genes: WP_017605224.1 or WP_017606260.1

40. 3-oxoacyl-[acyl-carrier-protein] reductase (n-C18:1) (3OAR181), EC 1.1.1.100
   3-oxo-cis-vacc-11-enoyl-[acyl-carrier protein] + H+ + Nicotinamide adenine dinucleotide phosphate - reduced → (R)-3-hydroxy-cis-vacc-11-enoyl-[acyl-carrier protein] + Nicotinamide adenine dinucleotide phosphate  (cytosol)
   Genes: WP_017606264.1 or WP_017606487.1 or WP_017607009.1

41. 3-hydroxyacyl-[acyl-carrier-protein] dehydratase (n-C18:1) (3HAD181), EC 4.2.1.61
   (R)-3-hydroxy-cis-vacc-11-enoyl-[acyl-carrier protein] → H2O + Trans-3-cis-11-vacceoyl-[acyl-carrier protein]  (cytosol)

42. Enoyl-[acyl-carrier-protein] reductase (NADH) (n-C18:1) (EAR181x), EC 1.3.1.9
   H+ + Nicotinamide adenine dinucleotide - reduced + Trans-3-cis-11-vacceoyl-[acyl-carrier protein] → Nicotinamide adenine dinucleotide + Cis-octadec-11-enoyl-[acyl-carrier protein] (n-C18:1)  (cytosol)
   Genes: WP_017606212.1

43. Enoyl-[acyl-carrier-protein] reductase (NADPH) (n-C18:1) (EAR181y), EC 1.3.1.10
   H+ + Nicotinamide adenine dinucleotide phosphate - reduced + Trans-3-cis-11-vacceoyl-[acyl-carrier protein] → Nicotinamide adenine dinucleotide phosphate + Cis-octadec-11-enoyl-[acyl-carrier protein] (n-C18:1)  (cytosol)
   Genes: WP_017606212.1

44. Acyl-[acyl-carrier-protein] synthetase  (n-C16:0) (AACPS3), EC 6.2.1.20
   Acyl carrier protein + ATP + Hexadecanoate (n-C16:0) → AMP + Palmitoyl-ACP (n-C16:0ACP) + Diphosphate  (cytosol)
   Genes: WP_026117264.1 or WP_033303003.1

45. Acyl-[acyl-carrier-protein] synthetase  (n-C16:1) (AACPS4)
   Acyl carrier protein + ATP + Hexadecenoate (n-C16:1) → AMP + Cis-hexadec-9-enoyl-[acyl-carrier protein] (n-C16:1) + Diphosphate  (cytosol)
   Genes: WP_026117264.1 or WP_033303003.1

46. Acyl-[acyl-carrier-protein] synthetase  (n-C18:1) (AACPS5)
   Acyl carrier protein + ATP + Octadecenoate (n-C18:1) → AMP + Cis-octadec-11-enoyl-[acyl-carrier protein] (n-C18:1) + Diphosphate  (cytosol)
   Genes: WP_026117264.1 or WP_033303003.1

47. Acyl-[acyl-carrier-protein] synthetase  (n-C18:0) (AACPS6), EC 6.2.1.20
   Acyl carrier protein + ATP + Octadecanoate (n-C18:0) → AMP + Octadecanoyl-ACP (n-C18:0ACP) + Diphosphate  (cytosol)
   Genes: WP_026117264.1 or WP_033303003.1

48. Acyl-[acyl-carrier-protein] synthetase  (n-C12:0) (AACPS7), EC 6.2.1.
   Acyl carrier protein + ATP + Dodecanoate (n-C12:0) → AMP + Dodecanoyl-ACP (n-C12:0ACP) + Diphosphate  (cytosol)
   Genes: WP_026117264.1 or WP_033303003.1

49. Acyl-[acyl-carrier-protein] synthetase  (n-C10:0) (AACPS8), EC 6.2.1.20
   Acyl carrier protein + ATP + Decanoate (n-C10:0) → AMP + Decanoyl-ACP (n-C10:0ACP) + Diphosphate  (cytosol)
   Genes: WP_026117264.1 or WP_033303003.1

50. Acyl-[acyl-carrier-protein] synthetase  (n-C8:0) (AACPS9), EC 6.2.1.
   Acyl carrier protein + ATP + Octanoate (n-C8:0) → AMP + Octanoyl-ACP (n-C8:0ACP) + Diphosphate  (cytosol)
   Genes: WP_026117264.1 or WP_033303003.1

51. Enoyl-[acyl-carrier-protein] reductase (NADPH) (n-C16:1) (EAR161y), EC 1.3.1.10
   H+ + Nicotinamide adenine dinucleotide phosphate - reduced + Trans-3-cis-9-palmitoleoyl-[acyl-carrier protein] → Cis-hexadec-9-enoyl-[acyl-carrier protein] (n-C16:1) + Nicotinamide adenine dinucleotide phosphate  (cytosol)
   Genes: WP_017606212.1

52. Enoyl-[acyl-carrier-protein] reductase (NADPH) (n-C16:0) (EAR160y), EC 1.3.1.10
   H+ + Nicotinamide adenine dinucleotide phosphate - reduced + Trans-Hexadec-2-enoyl-[acyl-carrier protein] → Nicotinamide adenine dinucleotide phosphate + Palmitoyl-ACP (n-C16:0ACP)  (cytosol)
   Genes: WP_017606212.1

53. Enoyl-[acyl-carrier-protein] reductase (NADPH) (n-C14:0) (EAR140y), EC 2.3.1.86
   H+ + Nicotinamide adenine dinucleotide phosphate - reduced + Trans-Tetradec-2-enoyl-[acyl-carrier protein] → Myristoyl-ACP (n-C14:0ACP) + Nicotinamide adenine dinucleotide phosphate  (cytosol)
   Genes: WP_017606212.1

54. Enoyl-[acyl-carrier-protein] reductase (NADPH) (n-C12:0) (EAR120y), EC 2.3.1.86
   H+ + Nicotinamide adenine dinucleotide phosphate - reduced + Trans-Dodec-2-enoyl-[acyl-carrier protein] → Dodecanoyl-ACP (n-C12:0ACP) + Nicotinamide adenine dinucleotide phosphate  (cytosol)
   Genes: WP_017606212.1

55. Enoyl-[acyl-carrier-protein] reductase (NADPH) (n-C10:0) (EAR100y), EC 2.3.1.86
   H+ + Nicotinamide adenine dinucleotide phosphate - reduced + Trans-Dec-2-enoyl-[acyl-carrier protein] → Decanoyl-ACP (n-C10:0ACP) + Nicotinamide adenine dinucleotide phosphate  (cytosol)
   Genes: WP_017606212.1

56. Trans-2-decenoyl-ACP isomerase (T2DECAI)
   Trans-Dec-2-enoyl-[acyl-carrier protein] ⇌ Cis-dec-3-enoyl-[acyl-carrier protein] (n-C10:1)  (cytosol)

57. 3-oxoacyl-[acyl-carrier-protein] synthase (n-C12:1) (3OAS121), EC 2.3.1.41
   Cis-dec-3-enoyl-[acyl-carrier protein] (n-C10:1) + H+ + Malonyl-[acyl-carrier protein] → 3-oxo-cis-dodec-5-enoyl-[acyl-carrier protein] + Acyl carrier protein + CO2  (cytosol)
   Genes: WP_017605224.1 or WP_017606260.1

58. 3-oxoacyl-[acyl-carrier-protein] reductase (n-C12:1) (3OAR121), EC 1.1.1.100
   3-oxo-cis-dodec-5-enoyl-[acyl-carrier protein] + H+ + Nicotinamide adenine dinucleotide phosphate - reduced → (R)-3-hydroxy-cis-dodec-5-enoyl-[acyl-carrier protein] + Nicotinamide adenine dinucleotide phosphate  (cytosol)
   Genes: WP_017606264.1 or WP_017606487.1 or WP_017607009.1

59. 3-hydroxyacyl-[acyl-carrier-protein] dehydratase (n-C12:1) (3HAD121), EC 4.2.1.61
   (R)-3-hydroxy-cis-dodec-5-enoyl-[acyl-carrier protein] → H2O + Trans-3-cis-5-dodecenoyl-[acyl-carrier protein]  (cytosol)

60. Enoyl-[acyl-carrier-protein] reductase (NADH) (n-C12:1) (EAR121x), EC 1.3.1.9
   H+ + Nicotinamide adenine dinucleotide - reduced + Trans-3-cis-5-dodecenoyl-[acyl-carrier protein] → Cis-dodec-5-enoyl-[acyl-carrier protein] (n-C12:1) + Nicotinamide adenine dinucleotide  (cytosol)
   Genes: WP_017606212.1

61. 3-oxoacyl-[acyl-carrier-protein] synthase (n-C14:1) (3OAS141), EC 2.3.1.41
   Cis-dodec-5-enoyl-[acyl-carrier protein] (n-C12:1) + H+ + Malonyl-[acyl-carrier protein] → 3-oxo-cis-myristol-7-eoyl-[acyl-carrier protein] + Acyl carrier protein + CO2  (cytosol)
   Genes: WP_017605224.1 or WP_017606260.1

62. 3-oxoacyl-[acyl-carrier-protein] reductase (n-C14:1) (3OAR141), EC 1.1.1.100
   3-oxo-cis-myristol-7-eoyl-[acyl-carrier protein] + H+ + Nicotinamide adenine dinucleotide phosphate - reduced → (R)-3-hydroxy-cis-myristol-7-eoyl-[acyl-carrier protein] + Nicotinamide adenine dinucleotide phosphate  (cytosol)
   Genes: WP_017606264.1 or WP_017606487.1 or WP_017607009.1

63. 3-hydroxyacyl-[acyl-carrier-protein] dehydratase (n-C14:1) (3HAD141), EC 4.2.1.61
   (R)-3-hydroxy-cis-myristol-7-eoyl-[acyl-carrier protein] → H2O + Trans-3-cis-7-myristoleoyl-[acyl-carrier protein]  (cytosol)

64. Enoyl-[acyl-carrier-protein] reductase (NADH) (n-C14:1) (EAR141x), EC 1.3.1.9
   H+ + Nicotinamide adenine dinucleotide - reduced + Trans-3-cis-7-myristoleoyl-[acyl-carrier protein] → Nicotinamide adenine dinucleotide + Cis-tetradec-7-enoyl-[acyl-carrier protein] (n-C14:1)  (cytosol)
   Genes: WP_017606212.1

65. Enoyl-[acyl-carrier-protein] reductase (NADPH) (n-C14:1) (EAR141y), EC 1.3.1.10
   H+ + Nicotinamide adenine dinucleotide phosphate - reduced + Trans-3-cis-7-myristoleoyl-[acyl-carrier protein] → Nicotinamide adenine dinucleotide phosphate + Cis-tetradec-7-enoyl-[acyl-carrier protein] (n-C14:1)  (cytosol)
   Genes: WP_017606212.1

66. Enoyl-[acyl-carrier-protein] reductase (NADPH) (n-C12:1) (EAR121y), EC 1.3.1.10
   H+ + Nicotinamide adenine dinucleotide phosphate - reduced + Trans-3-cis-5-dodecenoyl-[acyl-carrier protein] → Cis-dodec-5-enoyl-[acyl-carrier protein] (n-C12:1) + Nicotinamide adenine dinucleotide phosphate  (cytosol)
   Genes: WP_017606212.1

67. Enoyl-[acyl-carrier-protein] reductase (NADPH) (n-C8:0) (EAR80y), EC 2.3.1.86
   H+ + Nicotinamide adenine dinucleotide phosphate - reduced + Trans-Oct-2-enoyl-[acyl-carrier protein] → Nicotinamide adenine dinucleotide phosphate + Octanoyl-ACP (n-C8:0ACP)  (cytosol)
   Genes: WP_017606212.1

68. Enoyl-[acyl-carrier-protein] reductase (NADPH) (n-C6:0) (EAR60y), EC 2.3.1.86
   H+ + Nicotinamide adenine dinucleotide phosphate - reduced + Trans-Hex-2-enoyl-[acyl-carrier protein] → Hexanoyl-ACP (n-C6:0ACP) + Nicotinamide adenine dinucleotide phosphate  (cytosol)
   Genes: WP_017606212.1

69. Enoyl-[acyl-carrier-protein] reductase (NADPH) (n-C4:0) (EAR40y), EC 2.3.1.86
   But-2-enoyl-[acyl-carrier protein] + H+ + Nicotinamide adenine dinucleotide phosphate - reduced → Butyryl-ACP (n-C4:0ACP) + Nicotinamide adenine dinucleotide phosphate  (cytosol)
   Genes: WP_017606212.1

70. D-alanine-D-alanine ligase (reversible) (ALAALAr), EC 6.3.2.4
   2 D-Alanine + ATP ⇌ ADP + D-Alanyl-D-alanine + H+ + Phosphate  (cytosol)
   Genes: WP_017605387.1 or WP_026117304.1

71. UDP-N-acetylmuramoyl-L-alanyl-D-glutamyl-meso-2,6-diaminopimeloyl-D-alanyl-D-alanine synthetase (UGMDDS), EC 6.3.2.10
   D-Alanyl-D-alanine + ATP + UDP-N-acetylmuramoyl-L-alanyl-D-gamma-glutamyl-meso-2,6-diaminopimelate → ADP + H+ + Phosphate + UDP-N-acetylmuramoyl-L-alanyl-D-glutamyl-meso-2,6-diaminopimeloyl-D-alanyl-D-alanine  (cytosol)
   Genes: WP_017604529.1

72. Phospho-N-acetylmuramoyl-pentapeptide-transferase (meso-2,6-diaminopimelate) (PAPPT3), EC 2.7.8.13
   Undecaprenyl phosphate + UDP-N-acetylmuramoyl-L-alanyl-D-glutamyl-meso-2,6-diaminopimeloyl-D-alanyl-D-alanine → Undecaprenyl-diphospho-N-acetylmuramoyl-L-alanyl-D-glutamyl-meso-2,6-diaminopimeloyl-D-alanyl-D-alanine + UMP  (cytosol)
   Genes: WP_017604528.1

73. UDP-N-acetylglucosamine-N-acetylmuramyl-(pentapeptide)pyrophosphoryl-undecaprenol N-acetylglucosamine transferase (UAGPT3), EC 2.4.1.227
   UDP-N-acetyl-D-glucosamine + Undecaprenyl-diphospho-N-acetylmuramoyl-L-alanyl-D-glutamyl-meso-2,6-diaminopimeloyl-D-alanyl-D-alanine → H+ + Undecaprenyl-diphospho-N-acetylmuramoyl-(N-acetylglucosamine)-L-ala-D-glu-meso-2,6-diaminopimeloyl-D-ala-D-ala + UDP  (cytosol)
   Genes: WP_017604381.1 or WP_017604525.1

74. Ethanolamine ammonia-lyase (ETHAAL), EC 4.3.1.7
   Ethanolamine → Acetaldehyde + Ammonium  (cytosol)

75. Fatty-acid-CoA ligase (decanoate transport via vectoral Co-A coupling) (FACOAL100t2pp)
   ATP [cytosol] + Coenzyme A [cytosol] + Decanoate (n-C10:0) [periplasm] + H+ [periplasm] → AMP [cytosol] + Decanoyl-CoA (n-C10:0CoA) [cytosol] + H+ [cytosol] + Diphosphate [cytosol]
   Genes: WP_017602819.1 or WP_017606184.1 or WP_017606215.1 or WP_017606730.1

76. Fatty-acid-CoA thioesterase (decanoate) (FACOAE100), EC 3.1.2.2
   Decanoyl-CoA (n-C10:0CoA) + H2O → Coenzyme A + Decanoate (n-C10:0) + H+  (cytosol)
   Genes: WP_017603573.1

77. Fatty-acid-CoA ligase (dodecanoate transport via vectoral Co-A coupling) (FACOAL120t2pp)
   ATP [cytosol] + Coenzyme A [cytosol] + Dodecanoate (n-C12:0) [periplasm] + H+ [periplasm] → AMP [cytosol] + Dodecanoyl-CoA (n-C12:0CoA) [cytosol] + H+ [cytosol] + Diphosphate [cytosol]
   Genes: WP_017602819.1 or WP_017606184.1 or WP_017606215.1 or WP_017606730.1

78. Fatty-acid-CoA thioesterase (dodecanoate) (FACOAE120), EC 3.1.2.2
   Dodecanoyl-CoA (n-C12:0CoA) + H2O → Coenzyme A + Dodecanoate (n-C12:0) + H+  (cytosol)
   Genes: WP_017603573.1

79. Fatty-acid-CoA ligase (tetradecanoate transport via vectoral Co-A coupling) (FACOAL140t2pp)
   ATP [cytosol] + Coenzyme A [cytosol] + H+ [periplasm] + Tetradecanoate (n-C14:0) [periplasm] → AMP [cytosol] + H+ [cytosol] + Diphosphate [cytosol] + Tetradecanoyl-CoA (n-C14:0CoA) [cytosol]
   Genes: WP_017602819.1 or WP_017606184.1 or WP_017606215.1 or WP_017606730.1

80. Fatty-acid-CoA thioesterase (tetradecanoate) (FACOAE140), EC 3.1.2.2
   H2O + Tetradecanoyl-CoA (n-C14:0CoA) → Coenzyme A + H+ + Tetradecanoate (n-C14:0)  (cytosol)
   Genes: WP_017603573.1

81. Fatty-acid-CoA ligase (tetradecenoate transport via vectoral Co-A coupling) (FACOAL141t2pp)
   ATP [cytosol] + Coenzyme A [cytosol] + H+ [periplasm] + Tetradecenoate (n-C14:1) [periplasm] → AMP [cytosol] + H+ [cytosol] + Diphosphate [cytosol] + Tetradecenoyl-CoA (n-C14:1CoA) [cytosol]
   Genes: WP_017606184.1 or WP_017606215.1 or WP_017606730.1

82. Fatty-acid-CoA thioesterase (tetradecenoate) (FACOAE141)
   H2O + Tetradecenoyl-CoA (n-C14:1CoA) → Coenzyme A + H+ + Tetradecenoate (n-C14:1)  (cytosol)
   Genes: WP_017603573.1

83. Fatty-acid-CoA ligase (hexadecanoate transport via vectoral Co-A coupling) (FACOAL160t2pp)
   ATP [cytosol] + Coenzyme A [cytosol] + H+ [periplasm] + Hexadecanoate (n-C16:0) [periplasm] → AMP [cytosol] + H+ [cytosol] + Palmitoyl-CoA (n-C16:0CoA) [cytosol] + Diphosphate [cytosol]
   Genes: WP_017602819.1 or WP_017606184.1 or WP_017606215.1 or WP_017606730.1

84. Fatty-acid-CoA thioesterase (hexadecanoate) (FACOAE160), EC 3.1.2.22
   H2O + Palmitoyl-CoA (n-C16:0CoA) → Coenzyme A + H+ + Hexadecanoate (n-C16:0)  (cytosol)
   Genes: WP_017603573.1

85. Fatty-acid-CoA ligase (hexadecenoate transport via vectoral Co-A coupling) (FACOAL161t2pp)
   ATP [cytosol] + Coenzyme A [cytosol] + H+ [periplasm] + Hexadecenoate (n-C16:1) [periplasm] → AMP [cytosol] + H+ [cytosol] + Hexadecenoyl-CoA (n-C16:1CoA) [cytosol] + Diphosphate [cytosol]
   Genes: WP_017606184.1 or WP_017606215.1 or WP_017606730.1

86. Fatty-acid-CoA thioesterase (hexadecenoate) (FACOAE161)
   H2O + Hexadecenoyl-CoA (n-C16:1CoA) → Coenzyme A + H+ + Hexadecenoate (n-C16:1)  (cytosol)
   Genes: WP_017603573.1

87. Fatty-acid-CoA ligase (octadecanoate transport via vectoral Co-A coupling) (FACOAL180t2pp)
   ATP [cytosol] + Coenzyme A [cytosol] + H+ [periplasm] + Octadecanoate (n-C18:0) [periplasm] → AMP [cytosol] + H+ [cytosol] + Diphosphate [cytosol] + Stearoyl-CoA (n-C18:0CoA) [cytosol]
   Genes: WP_017606184.1 or WP_017606215.1 or WP_017606730.1

88. Fatty-acid-CoA thioesterase (octadecanoate) (FACOAE180), EC 3.1.2.2
   H2O + Stearoyl-CoA (n-C18:0CoA) → Coenzyme A + H+ + Octadecanoate (n-C18:0)  (cytosol)
   Genes: WP_017603573.1

89. Fatty-acid-CoA ligase (octadecenoate transport via vectoral Co-A coupling) (FACOAL181t2pp)
   ATP [cytosol] + Coenzyme A [cytosol] + H+ [periplasm] + Octadecenoate (n-C18:1) [periplasm] → AMP [cytosol] + H+ [cytosol] + Octadecenoyl-CoA (n-C18:1CoA) [cytosol] + Diphosphate [cytosol]
   Genes: WP_017606184.1 or WP_017606215.1 or WP_017606730.1

90. Fatty-acid-CoA thioesterase (octadecenoate) (FACOAE181)
   H2O + Octadecenoyl-CoA (n-C18:1CoA) → Coenzyme A + H+ + Octadecenoate (n-C18:1)  (cytosol)
   Genes: WP_017603573.1

91. Fatty-acid-CoA ligase (hexanoate transport via vectoral Co-A coupling) (FACOAL60t2pp)
   ATP [cytosol] + Coenzyme A [cytosol] + H+ [periplasm] + Hexanoate (n-C6:0) [periplasm] → AMP [cytosol] + H+ [cytosol] + Hexanoyl-CoA (n-C6:0CoA) [cytosol] + Diphosphate [cytosol]
   Genes: WP_017602819.1 or WP_017606184.1 or WP_017606215.1 or WP_017606730.1

92. Fatty-acid-CoA thioesterase (hexanoate) (FACOAE60)
   H2O + Hexanoyl-CoA (n-C6:0CoA) → Coenzyme A + H+ + Hexanoate (n-C6:0)  (cytosol)
   Genes: WP_017603573.1

93. Fatty-acid-CoA ligase (octanoate transport via vectoral Co-A coupling) (FACOAL80t2pp)
   ATP [cytosol] + Coenzyme A [cytosol] + H+ [periplasm] + Octanoate (n-C8:0) [periplasm] → AMP [cytosol] + H+ [cytosol] + Octanoyl-CoA (n-C8:0CoA) [cytosol] + Diphosphate [cytosol]
   Genes: WP_017602819.1 or WP_017606184.1 or WP_017606215.1 or WP_017606730.1

94. Fatty-acid-CoA thioesterase (octanoate) (FACOAE80)
   H2O + Octanoyl-CoA (n-C8:0CoA) → Coenzyme A + H+ + Octanoate (n-C8:0)  (cytosol)
   Genes: WP_017603573.1

95. Glucosamine-1-phosphate N-acetyltransferase (G1PACT), EC 2.3.1.157
   Acetyl-CoA + D-Glucosamine 1-phosphate → N-Acetyl-D-glucosamine 1-phosphate + Coenzyme A + H+  (cytosol)
   Genes: WP_017603415.1

96. UDP-N-acetylglucosamine diphosphorylase (UAGDP), EC 2.7.7.23
   N-Acetyl-D-glucosamine 1-phosphate + H+ + UTP → Diphosphate + UDP-N-acetyl-D-glucosamine  (cytosol)
   Genes: WP_017603415.1

97. UDP-N-acetylglucosamine 1-carboxyvinyltransferase (UAGCVT), EC 2.5.1.7
   Phosphoenolpyruvate + UDP-N-acetyl-D-glucosamine → Phosphate + UDP-N-acetyl-3-O-(1-carboxyvinyl)-D-glucosamine  (cytosol)
   Genes: WP_017604202.1

98. UDP-N-acetylenolpyruvoylglucosamine reductase (UAPGR), EC 1.3.1.98
   H+ + Nicotinamide adenine dinucleotide phosphate - reduced + UDP-N-acetyl-3-O-(1-carboxyvinyl)-D-glucosamine → Nicotinamide adenine dinucleotide phosphate + UDP-N-acetylmuramate  (cytosol)
   Genes: WP_017603862.1

99. UDP-N-acetylmuramoyl-L-alanine synthetase (UAMAS), EC 6.3.2.8
   L-Alanine + ATP + UDP-N-acetylmuramate → ADP + H+ + Phosphate + UDP-N-acetylmuramoyl-L-alanine  (cytosol)

100. UDP-N-acetylmuramoyl-L-alanyl-D-glutamate synthetase (UAMAGS), EC 6.3.2.9
   ATP + D-Glutamate + UDP-N-acetylmuramoyl-L-alanine → ADP + H+ + Phosphate + UDP-N-acetylmuramoyl-L-alanyl-D-glutamate  (cytosol)
   Genes: WP_017604527.1

101. UDP-N-acetylmuramoyl-L-alanyl-D-glutamyl-meso-2,6-diaminopimelate synthetase (UAAGDS), EC 6.3.2.13
   Meso-2,6-Diaminoheptanedioate + ATP + UDP-N-acetylmuramoyl-L-alanyl-D-glutamate → ADP + H+ + Phosphate + UDP-N-acetylmuramoyl-L-alanyl-D-gamma-glutamyl-meso-2,6-diaminopimelate  (cytosol)
   Genes: WP_017603142.1 or WP_026117576.1

102. Alpha-D-glucose cytidylyltransferase (G1PCTYT), EC 2.7.7.33
   CTP + D-Glucose 1-phosphate + H+ ⇌ Diphosphate + CDP-glucose  (cytosol)

103. CDP glucose 4 6 dehydratase (CDPGLC46DH), EC 4.2.1.45
   CDP-glucose → H2O + CDP-4-dehydro-6-deoxy-D-glucose  (cytosol)

104. CDP 4 dehydro 6 deoxyglucose reductase (CDP4D6DGLCRx)
   H+ + Nicotinamide adenine dinucleotide - reduced + CDP-4-dehydro-6-deoxy-D-glucose → H2O + Nicotinamide adenine dinucleotide + CDP-4-dehydro-3-6-dideoxy-D-glucose  (cytosol)

105. CDP abequose synthase (CDPABEQS)
   H+ + Nicotinamide adenine dinucleotide - reduced + CDP-4-dehydro-3-6-dideoxy-D-glucose → Nicotinamide adenine dinucleotide + CDP-abequose  (cytosol)

106. Glucose-1-phosphate thymidylyltransferase (G1PTT), EC 2.7.7.24
   DTTP + D-Glucose 1-phosphate + H+ → DTDPglucose + Diphosphate  (cytosol)
   Genes: WP_017603527.1

107. DTDPglucose 4,6-dehydratase (TDPGDH), EC 4.2.1.46
   DTDPglucose → DTDP-4-dehydro-6-deoxy-D-glucose + H2O  (cytosol)
   Genes: WP_017603528.1 or WP_017604165.1 or WP_017606872.1

108. DTDP-4-dehydrorhamnose 3,5-epimerase (TDPDRE), EC 5.1.3.13
   DTDP-4-dehydro-6-deoxy-D-glucose → DTDP-4-dehydro-6-deoxy-L-mannose  (cytosol)
   Genes: WP_017604164.1

109. DTDP-4-dehydrorhamnose reductase (TDPDRR), EC 1.1.1.133
   DTDP-4-dehydro-6-deoxy-L-mannose + H+ + Nicotinamide adenine dinucleotide phosphate - reduced → DTDP-L-rhamnose + Nicotinamide adenine dinucleotide phosphate  (cytosol)

110. UTP-glucose-1-phosphate uridylyltransferase (irreversible) (GALUi), EC 2.7.7.9
   D-Glucose 1-phosphate + H+ + UTP → Diphosphate + UDPglucose  (cytosol)
   Genes: WP_017603339.1 or WP_017604166.1

111. UDPglucose 6-dehydrogenase (UDPGD), EC 1.1.1.22
   H2O + 2 Nicotinamide adenine dinucleotide + UDPglucose → 3 H+ + 2 Nicotinamide adenine dinucleotide - reduced + UDP-D-glucuronate  (cytosol)
   Genes: WP_017603520.1 or WP_026117421.1

112. Glutamine-fructose-6-phosphate transaminase (GF6PTA), EC 2.6.1.16
   D-Fructose 6-phosphate + L-Glutamine → D-Glucosamine 6-phosphate + L-Glutamate  (cytosol)
   Genes: WP_017604642.1 or WP_083903378.1

113. Phosphoglucosamine mutase (PGAMT), EC 5.4.2.10
   D-Glucosamine 1-phosphate ⇌ D-Glucosamine 6-phosphate  (cytosol)

114. Glutamate racemase (GLUR), EC 5.1.1.3
   D-Glutamate ⇌ L-Glutamate  (cytosol)
   Genes: WP_017606112.1

115. Myo-inositol 1-phosphatase (MI1PP), EC 3.1.3.25
   H2O + 1D-myo-Inositol 1-phosphate → Myo-Inositol + Phosphate  (cytosol)
   Genes: WP_017605210.1 or WP_017605293.1

116. Murein polymerizing transglycosylase (MPTGex)
   2 Undecaprenyl-diphospho-N-acetylmuramoyl-(N-acetylglucosamine)-L-ala-D-glu-meso-2,6-diaminopimeloyl-D-ala-D-ala → 2 H+ + Two linked disacharide pentapeptide murein units (uncrosslinked, middle of chain) + 2 Undecaprenyl diphosphate  (extracellular space)
   Genes: WP_033303424.1

117. Murein crosslinking transpeptidase 1A:(A2pm->D-ala) (periplasm) (MCTP1Aex)
   Two linked disacharide pentapeptide murein units (uncrosslinked, middle of chain) → D-Alanine + Two disacharide linked murein units, pentapeptide crosslinked tetrapeptide (A2pm->D-ala) (middle of chain)  (extracellular space)
   Genes: WP_033303424.1

118. Murein crosslinking transpeptidase 1B:(A2pm->A2pm) (periplasm) (MCTP1Bex)
   Two linked disacharide pentapeptide murein units (uncrosslinked, middle of chain) → D-Alanyl-D-alanine + Two disacharide linked murein units, pentapeptide corsslinked tripeptide (A2pm->A2pm) (middle of chain)  (extracellular space)
   Genes: WP_033303424.1

119. Murein polymerizing transglycosylase 2 (three linked units) (MPTG2ex)
   Two linked disacharide pentapeptide murein units (uncrosslinked, middle of chain) + Undecaprenyl-diphospho-N-acetylmuramoyl-(N-acetylglucosamine)-L-ala-D-glu-meso-2,6-diaminopimeloyl-D-ala-D-ala → H+ + Three linked disacharide pentapeptide murein units (uncrosslinked, middle of chain) + Undecaprenyl diphosphate  (extracellular space)
   Genes: WP_033303424.1

120. Murein crosslinking transpeptidase 1A:(A2pm->D-ala) (periplasm) (MCTP2Aex)
   Three linked disacharide pentapeptide murein units (uncrosslinked, middle of chain) → 2 D-Alanine + Three disacharide linked murein units (pentapeptide crosslinked tetrapeptide (A2pm->D-ala) tetrapeptide corsslinked tetrapeptide (A2pm->D-ala)) (middle of chain)  (extracellular space)
   Genes: WP_033303424.1

121. O-antigen Acetyl-Transferase (OACT)
   Acetyl-CoA + Undecaprenyl diphosphate galactose-rhamnose-mannose-abequose → Coenzyme A + Undecaprenyl diphosphate galactose-rhamnose-mannose-abequose-acetyl  (cytosol)

122. Undecaprenyl-diphosphatase (UDCPDP)
   H2O + Undecaprenyl diphosphate → H+ + Phosphate + Undecaprenyl phosphate  (cytosol)
   Genes: WP_017606481.1